Mitochondrial fatty acid beta-oxidation in Corythaixoides concolor

Class: Lipid metabolism. Proteins placed by automatic annotation (unreviewed entries).

Member: long-chain-acyl-CoA dehydrogenase (EC 1.3.8.8). Genes: Acadl (CORCON_R04968, A0A7L0F2J7)
  hexanoyl-CoA + oxidized [electron-transfer flavoprotein] + H(+) = (2E)-hexenoyl-CoA + reduced [electron-transfer flavoprotein] [RHEA:43464]
  oxidized [electron-transfer flavoprotein] + hexadecanoyl-CoA + H(+) = (2E)-hexadecenoyl-CoA + reduced [electron-transfer flavoprotein] [RHEA:43448]
  tetradecanoyl-CoA + oxidized [electron-transfer flavoprotein] + H(+) = (2E)-tetradecenoyl-CoA + reduced [electron-transfer flavoprotein] [RHEA:47316]
  dodecanoyl-CoA + oxidized [electron-transfer flavoprotein] + H(+) = (2E)-dodecenoyl-CoA + reduced [electron-transfer flavoprotein] [RHEA:47296]
  decanoyl-CoA + oxidized [electron-transfer flavoprotein] + H(+) = (2E)-decenoyl-CoA + reduced [electron-transfer flavoprotein] [RHEA:48176]
  octanoyl-CoA + oxidized [electron-transfer flavoprotein] + H(+) = (2E)-octenoyl-CoA + reduced [electron-transfer flavoprotein] [RHEA:48180]
  octadecanoyl-CoA + oxidized [electron-transfer flavoprotein] + H(+) = (2E)-octadecenoyl-CoA + reduced [electron-transfer flavoprotein] [RHEA:47240]
  oxidized [electron-transfer flavoprotein] + (9Z)-octadecenoyl-CoA + H(+) = (2E,9Z)-octadecadienoyl-CoA + reduced [electron-transfer flavoprotein] [RHEA:47300]
  eicosanoyl-CoA + oxidized [electron-transfer flavoprotein] + H(+) = (2E)-eicosenoyl-CoA + reduced [electron-transfer flavoprotein] [RHEA:47236]
  a long-chain 2,3-saturated fatty acyl-CoA + oxidized [electron-transfer flavoprotein] + H(+) = a long-chain (2E)-enoyl-CoA + reduced [electron-transfer flavoprotein] [RHEA:17721]
  (5Z)-tetradecenoyl-CoA + oxidized [electron-transfer flavoprotein] + H(+) = (2E,5Z)-tetradecadienoyl-CoA + reduced [electron-transfer flavoprotein] [RHEA:47448]
  docosanoyl-CoA + oxidized [electron-transfer flavoprotein] + H(+) = (2E)-docosenoyl-CoA + reduced [electron-transfer flavoprotein] [RHEA:47228]
  tetracosanoyl-CoA + oxidized [electron-transfer flavoprotein] + H(+) = (2E)-tetracosenoyl-CoA + reduced [electron-transfer flavoprotein] [RHEA:47232]
